L-histidine biosynthesis in Lachnoanaerobaculum orale

Class: Amino-acid biosynthesis. Proteins placed by automatic annotation (unreviewed entries).

Sub-pathway: L-histidine from 5-phospho-alpha-D-ribose 1-diphosphate
Step 3 of 9: phosphoribosyl-AMP cyclohydrolase (EC 3.5.4.19). Genes: EHW90_07805 (A0A3P3Q6Y4)
  1-(5-phospho-beta-D-ribosyl)-5'-AMP + H2O = 1-(5-phospho-beta-D-ribosyl)-5-[(5-phospho-beta-D-ribosylamino)methylideneamino]imidazole-4-carboxamide [RHEA:20049]
